Isopentenyl diphosphate biosynthesis via DXP pathway in Schaalia canis

Class: Isoprenoid biosynthesis. Proteins placed by automatic annotation (unreviewed entries).

Sub-pathway: isopentenyl diphosphate from 1-deoxy-D-xylulose 5-phosphate
Step 1 of 6: 1-deoxy-D-xylulose-5-phosphate reductoisomerase (EC 1.1.1.267). Genes: dxr (EII11_07000, A0A3P1SCW8)
  2-C-methyl-D-erythritol 4-phosphate + NADP(+) = 1-deoxy-D-xylulose 5-phosphate + NADPH + H(+) [RHEA:13717]
Step 2 of 6: 2-C-methyl-D-erythritol 4-phosphate cytidylyltransferase (EC 2.7.7.60). Genes: ispD (EII11_09840, A0A3P1SDX1)
  2-C-methyl-D-erythritol 4-phosphate + CTP + H(+) = 4-CDP-2-C-methyl-D-erythritol + diphosphate [RHEA:13429]
Step 3 of 6: 4-(cytidine 5'-diphospho)-2-C-methyl-D-erythritol kinase (EC 2.7.1.148). Genes: ispE (EII11_09400, A0A3P1SC52)
  4-CDP-2-C-methyl-D-erythritol + ATP = 4-CDP-2-C-methyl-D-erythritol 2-phosphate + ADP + H(+) [RHEA:18437]
Step 4 of 6: 2-C-methyl-D-erythritol 2,4-cyclodiphosphate synthase (EC 4.6.1.12). Genes: ispF (EII11_09830, A0A3P1SC90)
  4-CDP-2-C-methyl-D-erythritol 2-phosphate = 2-C-methyl-D-erythritol 2,4-cyclic diphosphate + CMP [RHEA:23864]
Step 5 of 6: (E)-4-hydroxy-3-methylbut-2-enyl-diphosphate synthase (flavodoxin) (EC 1.17.7.3). Genes: ispG (EII11_06985, A0A3P1SDC7)
  (2E)-4-hydroxy-3-methylbut-2-enyl diphosphate + oxidized [flavodoxin] + H2O + 2 H(+) = 2-C-methyl-D-erythritol 2,4-cyclic diphosphate + reduced [flavodoxin] [RHEA:43604]
Step 6 of 6: 4-hydroxy-3-methylbut-2-enyl diphosphate reductase (EC 1.17.7.4). Genes: ispH (EII11_04345, A0A3P1SGQ4)
  dimethylallyl diphosphate + 2 oxidized [2Fe-2S]-[ferredoxin] + H2O = (2E)-4-hydroxy-3-methylbut-2-enyl diphosphate + 2 reduced [2Fe-2S]-[ferredoxin] + 2 H(+) [RHEA:24825]
  isopentenyl diphosphate + 2 oxidized [2Fe-2S]-[ferredoxin] + H2O = (2E)-4-hydroxy-3-methylbut-2-enyl diphosphate + 2 reduced [2Fe-2S]-[ferredoxin] + 2 H(+) [RHEA:24488]
